AGORA2 Vibrio campbellii ATCC BAA 1116: Tyrosine metabolism
Organism: Vibrio campbellii ATCC BAA 1116
5 reactions and 6 genes.

1. 5 carboxymethyl 2 hydroxymuconate delta isomerase, EC 5.3.3.10
   5-Carboxymethyl-2-hydroxymuconate <=> 5-Carboxy-2-oxohept-3-enedioate  (cytosol)
   Genes: Vibrio_campbellii_ATCC_BAA_1116__.RAST.CDS.1954

2. prephenate dehydrogenase, EC 1.3.1.12
   Nicotinamide adenine dinucleotide + Prephenate => 3-(4-hydroxyphenyl)pyruvate + Carbon dioxide + Nicotinamide adenine dinucleotide - reduced  (cytosol)
   Genes: Vibrio_campbellii_ATCC_BAA_1116__.RAST.CDS.1682

3. 4-Hydroxyphenylpyruvate:Oxygen Oxidoreductase, EC 1.13.11.27
   3-(4-hydroxyphenyl)pyruvate + O2 => Carbon dioxide + homogentisate  (cytosol)
   Genes: Vibrio_campbellii_ATCC_BAA_1116__.RAST.CDS.538

4. Tyrosine Transaminase, EC 2.6.1.1, 2.6.1.5, 2.6.1.57, 2.6.1.9
   2-Oxoglutarate + L-tyrosine <=> 3-(4-hydroxyphenyl)pyruvate + L-glutamate  (cytosol)
   Genes: (Vibrio_campbellii_ATCC_BAA_1116__.RAST.CDS.4665 or Vibrio_campbellii_ATCC_BAA_1116__.RAST.CDS.820) or (Vibrio_campbellii_ATCC_BAA_1116__.RAST.CDS.879 and unknown gene)

5. PrephenateNADP+ oxidoreductase(decarboxylating), EC 1.3.1.13
   Nicotinamide adenine dinucleotide phosphate + Prephenate => 3-(4-hydroxyphenyl)pyruvate + Carbon dioxide + Nicotinamide adenine dinucleotide phosphate - reduced  (cytosol)
   Genes: Vibrio_campbellii_ATCC_BAA_1116__.RAST.CDS.1682